One subsystem of AGORA2 Bacteroides stercoris ERR2230103, a genome-scale metabolic model of Bacteroides stercoris ERR2230103, version 2.01: 92 reactions and 9 genes.

1. enoyl-[acyl-carrier-protein] reductase (NADH) (n-C10:0), EC 1.3.1.9
   H+ + NADH + trans-Dec-2-enoyl-[acyl-carrier protein] → Decanoyl-ACP (n-C10:0ACP) + NAD+  (cytosol)
   Genes: ERR2230103.contigs.RAST.CDS.2919

2. 3-oxoacyl-[acyl-carrier-protein] synthase (n-C12:0), EC 2.3.1.41
   Decanoyl-ACP (n-C10:0ACP) + H+ + Malonyl-[acyl-carrier protein] → 3-Oxododecanoyl-[acyl-carrier protein] + acyl carrier protein + CO2  (cytosol)
   Genes: ERR2230103.contigs.RAST.CDS.407 and ERR2230103.contigs.RAST.CDS.3152

3. 3-oxoacyl-[acyl-carrier-protein] reductase (n-C12:0), EC 1.1.1.100
   3-Oxododecanoyl-[acyl-carrier protein] + H+ + NADPH ⇌ (R)-3-Hydroxydodecanoyl-[acyl-carrier protein] + NADP+  (cytosol)
   Genes: ERR2230103.contigs.RAST.CDS.1930

4. Fatty-acyl-ACP synthase (n-C14:0ACP), reversed
   acyl carrier protein + CO2 + H2O + Myristoyl-ACP (n-C14:0ACP) + 2 NADP+ → Dodecanoyl-ACP (n-C12:0ACP) + 3 H+ + Malonyl-[acyl-carrier protein] + 2 NADPH  (cytosol)

5. 3-oxoacyl-[acyl-carrier-protein] synthase (n-C14:0), EC 2.3.1.41
   Dodecanoyl-ACP (n-C12:0ACP) + H+ + Malonyl-[acyl-carrier protein] → 3-Oxotetradecanoyl-[acyl-carrier protein] + acyl carrier protein + CO2  (cytosol)
   Genes: ERR2230103.contigs.RAST.CDS.407 and ERR2230103.contigs.RAST.CDS.3152

6. 3-oxoacyl-[acyl-carrier-protein] reductase (n-C14:0), EC 1.1.1.100
   3-Oxotetradecanoyl-[acyl-carrier protein] + H+ + NADPH ⇌ (R)-3-Hydroxytetradecanoyl-[acyl-carrier protein] + NADP+  (cytosol)
   Genes: ERR2230103.contigs.RAST.CDS.1930

7. 3-oxoacyl-[acyl-carrier-protein] synthase (n-C10:0), EC 2.3.1.41
   H+ + Malonyl-[acyl-carrier protein] + Octanoyl-ACP (n-C8:0ACP) → 3-Oxodecanoyl-[acyl-carrier protein] + acyl carrier protein + CO2  (cytosol)
   Genes: ERR2230103.contigs.RAST.CDS.3152 and ERR2230103.contigs.RAST.CDS.407

8. 3-oxoacyl-[acyl-carrier-protein] reductase (n-C10:0), EC 1.1.1.100
   3-Oxodecanoyl-[acyl-carrier protein] + H+ + NADPH ⇌ (R)-3-Hydroxydecanoyl-[acyl-carrier protein] + NADP+  (cytosol)
   Genes: ERR2230103.contigs.RAST.CDS.1930

9. 10-methyl-undecanoyl-ACPmalonyl-[acyl-carrier-protein] C-acyltransferase (decarboxylating), EC 2.3.1.41
   10-methyl-undecanoyl-ACP + H+ + Malonyl-[acyl-carrier protein] → 12-methyl-3-oxo-tridecanoyl-ACP + acyl carrier protein + CO2  (cytosol)
   Genes: ERR2230103.contigs.RAST.CDS.3152 and ERR2230103.contigs.RAST.CDS.407

10. 12-methyl-3-oxo-tridecanoyl-ACPNADP+ oxidoreductase, EC 1.1.1.100
   12-methyl-3-oxo-tridecanoyl-ACP + H+ + NADPH ⇌ 12-methyl-3-hydroxy-tridecanoyl-ACP + NADP+  (cytosol)
   Genes: ERR2230103.contigs.RAST.CDS.1930

11. 10-methyl-dodecanoyl-ACPmalonyl-[acyl-carrier-protein] C-acyltransferase (decarboxylating), EC 2.3.1.41
   10-methyl-dodecanoyl-ACP + H+ + Malonyl-[acyl-carrier protein] → 12-methyl-3-oxo-tetra-decanoyl-ACP + acyl carrier protein + CO2  (cytosol)
   Genes: ERR2230103.contigs.RAST.CDS.407 and ERR2230103.contigs.RAST.CDS.3152

12. 12-methyl-3-oxo-tetra-decanoyl-ACPNADP+ oxidoreductase, EC 1.1.1.100
   12-methyl-3-oxo-tetra-decanoyl-ACP + H+ + NADPH ⇌ 12-methyl-3-hydroxy-tetra-decanoyl-ACP + NADP+  (cytosol)
   Genes: ERR2230103.contigs.RAST.CDS.1930

13. 11-methyl-dodecanoyl-ACPmalonyl-[acyl-carrier-protein] C-acyltransferase (decarboxylating), EC 2.3.1.41
   11-methyl-dodecanoyl-ACP + H+ + Malonyl-[acyl-carrier protein] → 13-methyl-3-oxo-tetra-decanoyl-ACP + acyl carrier protein + CO2  (cytosol)
   Genes: ERR2230103.contigs.RAST.CDS.3152 and ERR2230103.contigs.RAST.CDS.407

14. 13-methyl-3-oxo-tetra-decanoyl-ACPNADP+ oxidoreductase, EC 1.1.1.100
   13-methyl-3-oxo-tetra-decanoyl-ACP + H+ + NADPH ⇌ 13-methyl-3-hydroxy-tetra-decanoyl-ACP + NADP+  (cytosol)
   Genes: ERR2230103.contigs.RAST.CDS.1930

15. 12-methyl-tridecanoyl-ACPmalonyl-[acyl-carrier-protein] C-acyltransferase (decarboxylating), EC 2.3.1.41
   12-methyl-tridecanoyl-ACP + H+ + Malonyl-[acyl-carrier protein] → 14-methyl-3-oxo-pentadecanoyl-ACP + acyl carrier protein + CO2  (cytosol)
   Genes: ERR2230103.contigs.RAST.CDS.407 and ERR2230103.contigs.RAST.CDS.3152

16. 14-methyl-3-oxo-pentadecanoyl-ACPNADP+ oxidoreductase, EC 1.1.1.100
   14-methyl-3-oxo-pentadecanoyl-ACP + H+ + NADPH ⇌ 14-methyl-3-hydroxy-pentadecanoyl-ACP + NADP+  (cytosol)
   Genes: ERR2230103.contigs.RAST.CDS.1930

17. 12-methyl-tetra-decanoyl-ACPmalonyl-[acyl-carrier-protein] C-acyltransferase (decarboxylating), EC 2.3.1.41
   12-methyl-tetra-decanoyl-ACP + H+ + Malonyl-[acyl-carrier protein] → 14-methyl-3-oxo-hexa-decanoyl-ACP + acyl carrier protein + CO2  (cytosol)
   Genes: ERR2230103.contigs.RAST.CDS.3152 and ERR2230103.contigs.RAST.CDS.407

18. 14-methyl-3-oxo-hexa-decanoyl-ACPNADP+ oxidoreductase, EC 1.1.1.100
   14-methyl-3-oxo-hexa-decanoyl-ACP + H+ + NADPH ⇌ 14-methyl-3-hydroxy-hexa-decanoyl-ACP + NADP+  (cytosol)
   Genes: ERR2230103.contigs.RAST.CDS.1930

19. 13-methyl-tetra-decanoyl-ACPmalonyl-[acyl-carrier-protein] C-acyltransferase (decarboxylating), EC 2.3.1.41
   13-methyl-tetra-decanoyl-ACP + H+ + Malonyl-[acyl-carrier protein] → 15-methyl-3-oxo-hexa-decanoyl-ACP + acyl carrier protein + CO2  (cytosol)
   Genes: ERR2230103.contigs.RAST.CDS.407 and ERR2230103.contigs.RAST.CDS.3152

20. 15-methyl-3-oxo-hexa-decanoyl-ACPNADP+ oxidoreductase, EC 1.1.1.100
   15-methyl-3-oxo-hexa-decanoyl-ACP + H+ + NADPH ⇌ 15-methyl-3-hydroxy-hexa-decanoyl-ACP + NADP+  (cytosol)
   Genes: ERR2230103.contigs.RAST.CDS.1930

21. 3-oxoacyl-[acyl-carrier-protein] synthase (n-C16:0), EC 2.3.1.41
   H+ + Malonyl-[acyl-carrier protein] + Myristoyl-ACP (n-C14:0ACP) → 3-Oxohexadecanoyl-[acyl-carrier protein] + acyl carrier protein + CO2  (cytosol)
   Genes: ERR2230103.contigs.RAST.CDS.3152 and ERR2230103.contigs.RAST.CDS.407

22. 3-oxoacyl-[acyl-carrier-protein] reductase (n-C16:0), EC 1.1.1.100
   3-Oxohexadecanoyl-[acyl-carrier protein] + H+ + NADPH ⇌ R-3-hydroxypalmitoyl-[acyl-carrier protein] + NADP+  (cytosol)
   Genes: ERR2230103.contigs.RAST.CDS.1930

23. 3-oxoacyl-[acyl-carrier-protein] synthase (n-C18:0), EC 2.3.1.41
   H+ + Malonyl-[acyl-carrier protein] + Palmitoyl-ACP (n-C16:0ACP) → 3-Oxooctadecanoyl-[acyl-carrier protein] + acyl carrier protein + CO2  (cytosol)
   Genes: ERR2230103.contigs.RAST.CDS.3152 and ERR2230103.contigs.RAST.CDS.407

24. 3-oxoacyl-[acyl-carrier-protein] reductase (n-C18:0), EC 1.1.1.100
   3-Oxooctadecanoyl-[acyl-carrier protein] + H+ + NADPH ⇌ (R)-3-Hydroxyoctadecanoyl-[acyl-carrier protein] + NADP+  (cytosol)
   Genes: ERR2230103.contigs.RAST.CDS.1930

25. 2-methylpropionyl-ACPmalonyl-[acyl-carrier-protein] C-acyltransferase (decarboxylating), EC 2.3.1.41
   2-methylpropionyl-ACP,isobutyryl-ACP + H+ + Malonyl-[acyl-carrier protein] → 4-methyl-3-oxo-pentanoyl-ACP + acyl carrier protein + CO2  (cytosol)
   Genes: ERR2230103.contigs.RAST.CDS.3152 and ERR2230103.contigs.RAST.CDS.407

26. 4-methyl-3-oxo-pentanoyl-ACPNADP+ oxidoreductase, EC 1.1.1.100
   4-methyl-3-oxo-pentanoyl-ACP + H+ + NADPH ⇌ 4-methyl-3-hydroxy-pentanoyl-ACP + NADP+  (cytosol)
   Genes: ERR2230103.contigs.RAST.CDS.1930

27. 3-methylbutanoyl-ACPmalonyl-[acyl-carrier-protein] C-acyltransferase (decarboxylating), EC 2.3.1.41
   3-methylbutanoyl-ACP,isovaleryl-ACP + H+ + Malonyl-[acyl-carrier protein] → 5-methyl-3-oxo-hexanoyl-ACP + acyl carrier protein + CO2  (cytosol)
   Genes: ERR2230103.contigs.RAST.CDS.407 and ERR2230103.contigs.RAST.CDS.3152

28. 5-methyl-3-oxo-hexanoyl-ACPNADP+ oxidoreductase, EC 1.1.1.100
   5-methyl-3-oxo-hexanoyl-ACP + H+ + NADPH ⇌ 5-methyl-3-hydroxy-hexanoyl-ACP + NADP+  (cytosol)
   Genes: ERR2230103.contigs.RAST.CDS.1930

29. 4-methyl-3-oxo-hexanoyl-ACPmalonyl-[acyl-carrier-protein] C-acyltransferase (decarboxylating), EC 2.3.1.41
   2-methylbutanoyl-ACP,2-methylbutyryl-ACP + H+ + Malonyl-[acyl-carrier protein] → 4-methyl-3-oxo-hexanoyl-ACP + acyl carrier protein + CO2  (cytosol)
   Genes: ERR2230103.contigs.RAST.CDS.3152 and ERR2230103.contigs.RAST.CDS.407

30. 4-methyl-3-oxo-hexanoyl-ACPNADP+ oxidoreductase, EC 1.1.1.100
   4-methyl-3-oxo-hexanoyl-ACP + H+ + NADPH ⇌ 4-methyl-3-hydroxy-hexanoyl-ACP + NADP+  (cytosol)
   Genes: ERR2230103.contigs.RAST.CDS.1930

31. 4-methyl-pentanoyl-ACPmalonyl-[acyl-carrier-protein] C-acyltransferase (decarboxylating), EC 2.3.1.41
   4-methyl-pentanoyl-ACP + H+ + Malonyl-[acyl-carrier protein] → 6-methyl-3-oxo-heptanoyl-ACP + acyl carrier protein + CO2  (cytosol)
   Genes: ERR2230103.contigs.RAST.CDS.407 and ERR2230103.contigs.RAST.CDS.3152

32. 6-methyl-3-oxo-heptanoyl-ACPNADP+ oxidoreductase, EC 1.1.1.100
   6-methyl-3-oxo-heptanoyl-ACP + H+ + NADPH ⇌ 6-methyl-3-hydroxy-heptanoyl-ACP + NADP+  (cytosol)
   Genes: ERR2230103.contigs.RAST.CDS.1930

33. 4-methyl-hexanoyl-ACPmalonyl-[acyl-carrier-protein] C-acyltransferase (decarboxylating), EC 2.3.1.41
   4-methyl-hexanoyl-ACP + H+ + Malonyl-[acyl-carrier protein] → 6-methyl-3-oxo-octanoyl-ACP + acyl carrier protein + CO2  (cytosol)
   Genes: ERR2230103.contigs.RAST.CDS.3152 and ERR2230103.contigs.RAST.CDS.407

34. 6-methyl-3-oxo-octanoyl-ACPNADP+ oxidoreductase, EC 1.1.1.100
   6-methyl-3-oxo-octanoyl-ACP + H+ + NADPH ⇌ 6-methyl-3-hydroxy-octanoyl-ACP + NADP+  (cytosol)
   Genes: ERR2230103.contigs.RAST.CDS.1930

35. 5-methyl-hexanoyl-ACPmalonyl-[acyl-carrier-protein] C-acyltransferase (decarboxylating), EC 2.3.1.41
   5-methyl-hexanoyl-ACP + H+ + Malonyl-[acyl-carrier protein] → 7-methyl-3-oxo-octanoyl-ACP + acyl carrier protein + CO2  (cytosol)
   Genes: ERR2230103.contigs.RAST.CDS.407 and ERR2230103.contigs.RAST.CDS.3152

36. 7-methyl-3-oxo-octanoyl-ACPNADP+ oxidoreductase, EC 1.1.1.100
   7-methyl-3-oxo-octanoyl-ACP + H+ + NADPH ⇌ 7-methyl-3-hydroxy-octanoyl-ACP + NADP+  (cytosol)
   Genes: ERR2230103.contigs.RAST.CDS.1930

37. 3-oxoacyl-[acyl-carrier-protein] synthase (n-C6:0), EC 2.3.1.41
   Butyryl-ACP (n-C4:0ACP) + H+ + Malonyl-[acyl-carrier protein] → 3-Oxohexanoyl-[acyl-carrier protein] + acyl carrier protein + CO2  (cytosol)
   Genes: ERR2230103.contigs.RAST.CDS.3152 and ERR2230103.contigs.RAST.CDS.407

38. 3-oxoacyl-[acyl-carrier-protein] reductase (n-C6:0), EC 1.1.1.100
   3-Oxohexanoyl-[acyl-carrier protein] + H+ + NADPH ⇌ (R)-3-Hydroxyhexanoyl-[acyl-carrier protein] + NADP+  (cytosol)
   Genes: ERR2230103.contigs.RAST.CDS.1930

39. 6-methyl-heptanoyl-ACPmalonyl-[acyl-carrier-protein] C-acyltransferase (decarboxylating), EC 2.3.1.41
   6-methyl-heptanoyl-ACP + H+ + Malonyl-[acyl-carrier protein] → 8-methyl-3-oxo-nonanoyl-ACP + acyl carrier protein + CO2  (cytosol)
   Genes: ERR2230103.contigs.RAST.CDS.3152 and ERR2230103.contigs.RAST.CDS.407

40. 8-methyl-3-oxo-nonanoyl-ACPNADP+ oxidoreductase, EC 1.1.1.100
   8-methyl-3-oxo-nonanoyl-ACP + H+ + NADPH ⇌ 8-methyl-3-hydroxy-nonanoyl-ACP + NADP+  (cytosol)
   Genes: ERR2230103.contigs.RAST.CDS.1930

41. 6-methyl-octanoyl-ACPmalonyl-[acyl-carrier-protein] C-acyltransferase (decarboxylating), EC 2.3.1.41
   6-methyl-octanoyl-ACP + H+ + Malonyl-[acyl-carrier protein] → 8-methyl-3-oxo-decanoyl-ACP + acyl carrier protein + CO2  (cytosol)
   Genes: ERR2230103.contigs.RAST.CDS.407 and ERR2230103.contigs.RAST.CDS.3152

42. 8-methyl-3-oxo-decanoyl-ACPNADP+ oxidoreductase, EC 1.1.1.100
   8-methyl-3-oxo-decanoyl-ACP + H+ + NADPH ⇌ 8-methyl-3-hydroxy-decanoyl-ACP + NADP+  (cytosol)
   Genes: ERR2230103.contigs.RAST.CDS.1930

43. 7-methyl-octanoyl-ACPmalonyl-[acyl-carrier-protein] C-acyltransferase (decarboxylating), EC 2.3.1.41
   7-methyl-octanoyl-ACP + H+ + Malonyl-[acyl-carrier protein] → 9-methyl-3-oxo-decanoyl-ACP + acyl carrier protein + CO2  (cytosol)
   Genes: ERR2230103.contigs.RAST.CDS.3152 and ERR2230103.contigs.RAST.CDS.407

44. 9-methyl-3-oxo-decanoyl-ACPNADP+ oxidoreductase, EC 1.1.1.100
   9-methyl-3-oxo-decanoyl-ACP + H+ + NADPH ⇌ 9-methyl-3-hydroxy-decanoyl-ACP + NADP+  (cytosol)
   Genes: ERR2230103.contigs.RAST.CDS.1930

45. 3-oxoacyl-[acyl-carrier-protein] synthase (n-C8:0), EC 2.3.1.41
   H+ + Hexanoyl-ACP (n-C6:0ACP) + Malonyl-[acyl-carrier protein] → 3-Oxooctanoyl-[acyl-carrier protein] + acyl carrier protein + CO2  (cytosol)
   Genes: ERR2230103.contigs.RAST.CDS.3152 and ERR2230103.contigs.RAST.CDS.407

46. 3-oxoacyl-[acyl-carrier-protein] reductase (n-C8:0), EC 1.1.1.100
   3-Oxooctanoyl-[acyl-carrier protein] + H+ + NADPH ⇌ (R)-3-Hydroxyoctanoyl-[acyl-carrier protein] + NADP+  (cytosol)
   Genes: ERR2230103.contigs.RAST.CDS.1930

47. 8-methyl-decanoyl-ACPmalonyl-[acyl-carrier-protein] C-acyltransferase (decarboxylating), EC 2.3.1.41
   8-methyl-decanoyl-ACP + H+ + Malonyl-[acyl-carrier protein] → 10-methyl-3-oxo-dodecanoyl-ACP + acyl carrier protein + CO2  (cytosol)
   Genes: ERR2230103.contigs.RAST.CDS.3152 and ERR2230103.contigs.RAST.CDS.407

48. 10-methyl-3-oxo-dodecanoyl-ACPNADP+ oxidoreductase, EC 1.1.1.100
   10-methyl-3-oxo-dodecanoyl-ACP + H+ + NADPH ⇌ 10-methyl-3-hydroxy-dodecanoyl-ACP + NADP+  (cytosol)
   Genes: ERR2230103.contigs.RAST.CDS.1930

49. 8-methyl-nonanoyl-ACPmalonyl-[acyl-carrier-protein] C-acyltransferase (decarboxylating), EC 2.3.1.41
   8-methyl-nonanoyl-ACP + H+ + Malonyl-[acyl-carrier protein] → 10-methyl-3-oxo-undecanoyl-ACP + acyl carrier protein + CO2  (cytosol)
   Genes: ERR2230103.contigs.RAST.CDS.3152 and ERR2230103.contigs.RAST.CDS.407

50. 10-methyl-3-oxo-undecanoyl-ACPNADP+ oxidoreductase, EC 1.1.1.100
   10-methyl-3-oxo-undecanoyl-ACP + H+ + NADPH ⇌ 10-methyl-3-hydroxy-undecanoyl-ACP + NADP+  (cytosol)
   Genes: ERR2230103.contigs.RAST.CDS.1930

51. 9-methyl-decanoyl-ACPmalonyl-[acyl-carrier-protein] C-acyltransferase (decarboxylating), EC 2.3.1.41
   9-methyl-decanoyl-ACP + H+ + Malonyl-[acyl-carrier protein] → 11-methyl-3-oxo-dodecanoyl-ACP + acyl carrier protein + CO2  (cytosol)
   Genes: ERR2230103.contigs.RAST.CDS.407 and ERR2230103.contigs.RAST.CDS.3152

52. 11-methyl-3-oxo-dodecanoyl-ACPNADP+ oxidoreductase, EC 1.1.1.100
   11-methyl-3-oxo-dodecanoyl-ACP + H+ + NADPH ⇌ 11-methyl-3-hydroxy-dodecanoyl-ACP + NADP+  (cytosol)
   Genes: ERR2230103.contigs.RAST.CDS.1930

53. beta-ketoacyl-ACP synthase, EC 2.3.1.41
   Acetyl-ACP + H+ + Malonyl-[acyl-carrier protein] → acyl carrier protein + Acetoacetyl-ACP + CO2  (cytosol)
   Genes: ERR2230103.contigs.RAST.CDS.3152 and ERR2230103.contigs.RAST.CDS.407

54. 3-oxoacyl-[acyl-carrier-protein] reductase (n-C4:0), EC 1.1.1.100
   Acetoacetyl-ACP + H+ + NADPH ⇌ (3R)-3-Hydroxyacyl-[acyl-carrier protein] + NADP+  (cytosol)
   Genes: ERR2230103.contigs.RAST.CDS.1930

55. 10-methyl-trans-undec-2-enoyl-ACPNAD+ oxidoreductase (A-specific), EC 1.3.1.9
   10-methyl-trans-undec-2-enoyl-ACP + H+ + NADH → 10-methyl-undecanoyl-ACP + NAD+  (cytosol)
   Genes: ERR2230103.contigs.RAST.CDS.2919

56. 10-methyl-trans-dodec-2-enoyl-ACPNAD+ oxidoreductase (A-specific), EC 1.3.1.9
   10-methyl-trans-dodec-2-enoyl-ACP + H+ + NADH → 10-methyl-dodecanoyl-ACP + NAD+  (cytosol)
   Genes: ERR2230103.contigs.RAST.CDS.2919

57. 11-methyl-trans-dodec-2-enoyl-ACPNAD+ oxidoreductase (A-specific), EC 1.3.1.9
   11-methyl-trans-dodec-2-enoyl-ACP + H+ + NADH → 11-methyl-dodecanoyl-ACP + NAD+  (cytosol)
   Genes: ERR2230103.contigs.RAST.CDS.2919

58. enoyl-[acyl-carrier-protein] reductase (NADH) (n-C12:0), EC 1.3.1.9
   H+ + NADH + trans-Dodec-2-enoyl-[acyl-carrier protein] → Dodecanoyl-ACP (n-C12:0ACP) + NAD+  (cytosol)
   Genes: ERR2230103.contigs.RAST.CDS.2919

59. 12-methyl-trans-tridec-2-enoyl-ACPNAD+ oxidoreductase (A-specific), EC 1.3.1.9
   12-methyl-trans-tridec-2-enoyl-ACP + H+ + NADH → 12-methyl-tridecanoyl-ACP + NAD+  (cytosol)
   Genes: ERR2230103.contigs.RAST.CDS.2919

60. 12-methyl-trans-tetra-dec-2-enoyl-ACPNAD+ oxidoreductase (A-specific), EC 1.3.1.9
   12-methyl-trans-tetra-dec-2-enoyl-ACP + H+ + NADH → 12-methyl-tetra-decanoyl-ACP + NAD+  (cytosol)
   Genes: ERR2230103.contigs.RAST.CDS.2919

61. 13-methyl-trans-tetra-dec-2-enoyl-ACPNAD+ oxidoreductase (A-specific), EC 1.3.1.9
   13-methyl-trans-tetra-dec-2-enoyl-ACP + H+ + NADH → 13-methyl-tetra-decanoyl-ACP + NAD+  (cytosol)
   Genes: ERR2230103.contigs.RAST.CDS.2919

62. enoyl-[acyl-carrier-protein] reductase (NADH) (n-C14:0), EC 1.3.1.9
   H+ + NADH + trans-Tetradec-2-enoyl-[acyl-carrier protein] → Myristoyl-ACP (n-C14:0ACP) + NAD+  (cytosol)
   Genes: ERR2230103.contigs.RAST.CDS.2919

63. 14-methyl-trans-pentadec-2-enoyl-ACPNAD+ oxidoreductase (A-specific), EC 1.3.1.9
   14-methyl-trans-pentadec-2-enoyl-ACP + H+ + NADH → 14-methyl-pentadecanoyl-ACP + NAD+  (cytosol)
   Genes: ERR2230103.contigs.RAST.CDS.2919

64. 14-methyl-trans-hexa-dec-2-enoyl-ACPNAD+ oxidoreductase (A-specific), EC 1.3.1.9
   14-methyl-trans-hexa-dec-2-enoyl-ACP + H+ + NADH → 14-methyl-hexa-decanoyl-ACP + NAD+  (cytosol)
   Genes: ERR2230103.contigs.RAST.CDS.2919

65. 15-methyl-trans-hexa-dec-2-enoyl-ACPNAD+ oxidoreductase (A-specific), EC 1.3.1.9
   15-methyl-trans-hexa-dec-2-enoyl-ACP + H+ + NADH → 15-methyl-hexa-decanoyl-ACP + NAD+  (cytosol)
   Genes: ERR2230103.contigs.RAST.CDS.2919

66. enoyl-[acyl-carrier-protein] reductase (NADH) (n-C16:0), EC 1.3.1.9
   H+ + NADH + trans-Hexadec-2-enoyl-[acyl-carrier protein] → NAD+ + Palmitoyl-ACP (n-C16:0ACP)  (cytosol)
   Genes: ERR2230103.contigs.RAST.CDS.2919

67. enoyl-[acyl-carrier-protein] reductase (NADH) (n-C18:0), EC 1.3.1.9
   H+ + NADH + trans-octadec-2-enoyl-[acyl-carrier protein] → NAD+ + Octadecanoyl-ACP (n-C18:0ACP)  (cytosol)
   Genes: ERR2230103.contigs.RAST.CDS.2919

68. enoyl-[acyl-carrier-protein] reductase (NADH) (n-C4:0), EC 1.3.1.9
   But-2-enoyl-[acyl-carrier protein] + H+ + NADH → Butyryl-ACP (n-C4:0ACP) + NAD+  (cytosol)
   Genes: ERR2230103.contigs.RAST.CDS.2919

69. 4-methyl-trans-pent-2-enoyl-ACPNAD+ oxidoreductase (A-specific), EC 1.3.1.9
   4-methyl-trans-pent-2-enoyl-ACP + H+ + NADH → 4-methyl-pentanoyl-ACP + NAD+  (cytosol)
   Genes: ERR2230103.contigs.RAST.CDS.2919

70. 4-methyl-trans-hex-2-enoyl-ACPNAD+ oxidoreductase (A-specific), EC 1.3.1.9
   4-methyl-trans-hex-2-enoyl-ACP + H+ + NADH → 4-methyl-hexanoyl-ACP + NAD+  (cytosol)
   Genes: ERR2230103.contigs.RAST.CDS.2919

71. 5-methyl-trans-hex-2-enoyl-ACPNAD+ oxidoreductase (A-specific), EC 1.3.1.9
   5-methyl-trans-hex-2-enoyl-ACP + H+ + NADH → 5-methyl-hexanoyl-ACP + NAD+  (cytosol)
   Genes: ERR2230103.contigs.RAST.CDS.2919

72. enoyl-[acyl-carrier-protein] reductase (NADH) (n-C6:0), EC 1.3.1.9
   H+ + NADH + trans-Hex-2-enoyl-[acyl-carrier protein] → Hexanoyl-ACP (n-C6:0ACP) + NAD+  (cytosol)
   Genes: ERR2230103.contigs.RAST.CDS.2919

73. 6-methyl-trans-hept-2-enoyl-ACPNAD+ oxidoreductase (A-specific), EC 1.3.1.9
   6-methyl-trans-hept-2-enoyl-ACP + H+ + NADH → 6-methyl-heptanoyl-ACP + NAD+  (cytosol)
   Genes: ERR2230103.contigs.RAST.CDS.2919

74. 6-methyl-trans-oct-2-enoyl-ACPNAD+ oxidoreductase (A-specific), EC 1.3.1.9
   6-methyl-trans-oct-2-enoyl-ACP + H+ + NADH → 6-methyl-octanoyl-ACP + NAD+  (cytosol)
   Genes: ERR2230103.contigs.RAST.CDS.2919

75. 7-methyl-trans-oct-2-enoyl-ACPNAD+ oxidoreductase (A-specific), EC 1.3.1.9
   7-methyl-trans-oct-2-enoyl-ACP + H+ + NADH → 7-methyl-octanoyl-ACP + NAD+  (cytosol)
   Genes: ERR2230103.contigs.RAST.CDS.2919

76. enoyl-[acyl-carrier-protein] reductase (NADH) (n-C8:0), EC 1.3.1.9
   H+ + NADH + trans-Oct-2-enoyl-[acyl-carrier protein] → NAD+ + Octanoyl-ACP (n-C8:0ACP)  (cytosol)
   Genes: ERR2230103.contigs.RAST.CDS.2919

77. 8-methyl-trans-dec-2-enoyl-ACPNAD+ oxidoreductase (A-specific), EC 1.3.1.9
   8-methyl-trans-dec-2-enoyl-ACP + H+ + NADH → 8-methyl-decanoyl-ACP + NAD+  (cytosol)
   Genes: ERR2230103.contigs.RAST.CDS.2919

78. 8-methyl-trans-non-2-enoyl-ACPNAD+ oxidoreductase (A-specific), EC 1.3.1.9
   8-methyl-trans-non-2-enoyl-ACP + H+ + NADH → 8-methyl-nonanoyl-ACP + NAD+  (cytosol)
   Genes: ERR2230103.contigs.RAST.CDS.2919

79. 9-methyl-trans-dec-2-enoyl-ACPNAD+ oxidoreductase (A-specific), EC 1.3.1.9
   9-methyl-trans-dec-2-enoyl-ACP + H+ + NADH → 9-methyl-decanoyl-ACP + NAD+  (cytosol)
   Genes: ERR2230103.contigs.RAST.CDS.2919

80. Fatty-Acid- Coenzyme A Ligase (Tetradecanoate), EC 6.2.1.3
   ATP + CoA + tetradecanoate (n-C14:0) → AMP + Diphosphate + Tetradecanoyl-CoA (n-C14:0CoA)  (cytosol)
   Genes: ERR2230103.contigs.RAST.CDS.1811 or ERR2230103.contigs.RAST.CDS.2754 or ERR2230103.contigs.RAST.CDS.2070 or ERR2230103.contigs.RAST.CDS.2942 or ERR2230103.contigs.RAST.CDS.1751

81. C160 Fatty Acid Activation, EC 6.2.1.3
   ATP + CoA + Hexadecanoate (n-C16:0) → AMP + Palmitoyl-CoA (n-C16:0CoA) + Diphosphate  (cytosol)
   Genes: ERR2230103.contigs.RAST.CDS.2754 or ERR2230103.contigs.RAST.CDS.2942 or ERR2230103.contigs.RAST.CDS.2070 or ERR2230103.contigs.RAST.CDS.1751 or ERR2230103.contigs.RAST.CDS.1811

82. Fatty-Acid- Coenzyme A Ligase (Hexadecenoate)
   ATP + CoA + Hexadecenoate (n-C16:1) ⇌ AMP + Hexadecenoyl-CoA (n-C16:1CoA) + Diphosphate  (cytosol)
   Genes: ERR2230103.contigs.RAST.CDS.1811 or ERR2230103.contigs.RAST.CDS.1751 or ERR2230103.contigs.RAST.CDS.2942 or ERR2230103.contigs.RAST.CDS.2070 or ERR2230103.contigs.RAST.CDS.2754

83. C180 Fatty Acid Activation, EC 6.2.1.3
   ATP + CoA + octadecanoate (n-C18:0) → AMP + Diphosphate + Stearoyl-CoA (n-C18:0CoA)  (cytosol)
   Genes: ERR2230103.contigs.RAST.CDS.1811 or ERR2230103.contigs.RAST.CDS.2942 or ERR2230103.contigs.RAST.CDS.2070 or ERR2230103.contigs.RAST.CDS.1751 or ERR2230103.contigs.RAST.CDS.2754

84. C181 Fatty Acid Activation, EC 6.2.1.3
   ATP + CoA + octadecenoate (n-C18:1) → AMP + Octadecenoyl-CoA (n-C18:1CoA) + Diphosphate  (cytosol)
   Genes: ERR2230103.contigs.RAST.CDS.1811 or ERR2230103.contigs.RAST.CDS.2070 or ERR2230103.contigs.RAST.CDS.2942 or ERR2230103.contigs.RAST.CDS.1751 or ERR2230103.contigs.RAST.CDS.2754

85. fatty-acid--CoA ligase (ANTEISO15), EC 6.2.1.3
   ATP + CoA + Fatty acid (Anteiso-C15:0) ⇌ fa4coa,Anteiso-C15:0 CoA Anteisopentadecanoyl-CoA + AMP + Diphosphate  (cytosol)
   Genes: ERR2230103.contigs.RAST.CDS.1751 or ERR2230103.contigs.RAST.CDS.2070 or ERR2230103.contigs.RAST.CDS.2942 or ERR2230103.contigs.RAST.CDS.2754 or ERR2230103.contigs.RAST.CDS.1811

86. fatty-acid--CoA ligase (ISO14), EC 6.2.1.3
   ATP + CoA + Fatty acid (Iso-C14:0) ⇌ AMP + fa1coa,Iso-C14:0 CoA Isotetradecanoyl-CoA + Diphosphate  (cytosol)
   Genes: ERR2230103.contigs.RAST.CDS.1811 or ERR2230103.contigs.RAST.CDS.2754 or ERR2230103.contigs.RAST.CDS.2070 or ERR2230103.contigs.RAST.CDS.2942 or ERR2230103.contigs.RAST.CDS.1751

87. fatty-acid--CoA ligase (ISO15), EC 6.2.1.3
   ATP + CoA + Fatty acid (Iso-C15:0) ⇌ AMP + fa3coa,Iso-C15:0 CoA Isopentadecanoyl-CoA + Diphosphate  (cytosol)
   Genes: ERR2230103.contigs.RAST.CDS.2754 or ERR2230103.contigs.RAST.CDS.1751 or ERR2230103.contigs.RAST.CDS.2942 or ERR2230103.contigs.RAST.CDS.2070 or ERR2230103.contigs.RAST.CDS.1811

88. fatty-acid--CoA ligase (ISO16), EC 6.2.1.3
   ATP + CoA + Fatty acid (iso-C16:0) ⇌ AMP + fa6coa,Iso-C16:0 CoA Isohexadecanoyl-CoA + Diphosphate  (cytosol)
   Genes: ERR2230103.contigs.RAST.CDS.2754 or ERR2230103.contigs.RAST.CDS.1751 or ERR2230103.contigs.RAST.CDS.2942 or ERR2230103.contigs.RAST.CDS.2070 or ERR2230103.contigs.RAST.CDS.1811

89. b-ketoacyl synthetase (Iso-C17:0), EC 2.3.1.41
   17 H+ + Isovaleryl-CoA + 6 Malonyl-CoA + 12 NADPH → 6 CO2 + 7 CoA + Fatty acid (Iso-C17:0) + 5 H2O + 12 NADP+  (cytosol)

90. fatty-acid--CoA ligase (ISO17), EC 6.2.1.3
   ATP + CoA + Fatty acid (Iso-C17:0) ⇌ AMP + fa11coa, Iso-C17:0 CoA Isoheptadecanoyl-CoA + Diphosphate  (cytosol)
   Genes: ERR2230103.contigs.RAST.CDS.1811 or ERR2230103.contigs.RAST.CDS.2942 or ERR2230103.contigs.RAST.CDS.2070 or ERR2230103.contigs.RAST.CDS.1751 or ERR2230103.contigs.RAST.CDS.2754

91. b-ketoacyl synthetase (Anteiso-C17:0), EC 2.3.1.41
   2-methylbutanoyl-CoA(4-) + 17 H+ + 6 Malonyl-CoA + 12 NADPH → 6 CO2 + 7 CoA + Fatty acid (Anteiso-C17:0) + 5 H2O + 12 NADP+  (cytosol)

92. fatty-acid--CoA ligase (ANTEISO17), EC 6.2.1.3
   ATP + CoA + Fatty acid (Anteiso-C17:0) ⇌ fa12coa,Anteiso-C17:0 CoA Anteisoheptadecanoyl-CoA + AMP + Diphosphate  (cytosol)
   Genes: ERR2230103.contigs.RAST.CDS.1811 or ERR2230103.contigs.RAST.CDS.1751 or ERR2230103.contigs.RAST.CDS.2942 or ERR2230103.contigs.RAST.CDS.2070 or ERR2230103.contigs.RAST.CDS.2754

Subsystem: Fatty acid synthesis